One subsystem of EMBL GEMs Rhodopseudomonas palustris JSC 3b, a genome-scale metabolic model of Rhodopseudomonas palustris JSC 3b: 3 reactions and 6 genes.
The model file names no subsystems; reactions are grouped by the subsystem or pathway that their identifiers have in BiGG, VMH, KEGG or MetaCyc, so a group may be only a fragment of its pathway.

1. Acetyl-CoA synthase (propionate), EC 6.2.1.17
   ATP + Coenzyme A + Propionate (n-C3:0) → AMP + Propanoyl-CoA + Diphosphate  (cytosol)
   Genes: WP_027277536.1 or WP_027278245.1 or WP_027278364.1

2. Propionyl-CoA carboxylase, EC 6.4.1.3
   ATP + Bicarbonate + Propanoyl-CoA → ADP + H+ + (S)-Methylmalonyl-CoA + Phosphate  (cytosol)
   Genes: (WP_027277126.1 and WP_027277544.1) or (WP_027277544.1 and WP_027277613.1)

3. (S)-Methylmalonate semialdehyde:NAD+ oxidoreductase (CoA-propanoylating), EC 1.2.1.27
   Coenzyme A + Nicotinamide adenine dinucleotide + (S)-Methylmalonate semialdehyde → CO2 + Nicotinamide adenine dinucleotide - reduced + Propanoyl-CoA  (cytosol)

Genes: WP_027277536.1, WP_027278245.1, WP_027278364.1, WP_027277126.1, WP_027277544.1, WP_027277613.1

Subsystem: Propanoate metabolism